Hopanoid biosynthesis in Streptomyces buecherae

Class: Secondary metabolite biosynthesis. Proteins placed by automatic annotation (unreviewed entries).

Other members. Genes: shc (HUT08_04415, A0A7H8N3E6)
